Methane metabolism in unclassified Muribaculaceae (metagenomic species pangenome msp_0813)
Subsystem of Gut microbiome atlas model msp_0813, a genome-scale metabolic model of unclassified Muribaculaceae (metagenomic species pangenome msp_0813). It holds 5 reactions.
The model file names no subsystems; reactions are grouped by the subsystem or pathway that their identifiers have in BiGG, VMH, KEGG or MetaCyc, so a group may be only a fragment of its pathway.

1. S-Formylglutathione hydrolase, EC 3.1.2.12
   H2O + S-Formylglutathione → GSH + Formate + H+  (cytosol)

2. rxn03644, EC 5.-.-.-
   D-arabino-6-Phospho-hex-3-ulose ⇌ D-fructose-6-phosphate  (cytosol)

3. ATP:D-fructose-6-phosphate 1-phosphotransferase, EC 2.7.1.11
   ATP + D-fructose-6-phosphate → ADP + D-fructose-1,6-bisphosphate  (cytosol)

4. D-Fructose-1,6-bisphosphate D-glyceraldehyde-3-phosphate-lyase, EC 4.1.2.13
   D-fructose-1,6-bisphosphate ⇌ Glycerone-phosphate + Glyceraldehyde3-phosphate  (cytosol)

5. Hydrogen:(acceptor) oxidoreductase, EC 1.12.98.1
   Coenzyme F420 + H2 → Reduced coenzyme F420  (cytosol)